Cell cycle organisation > DNA replication > preinitiation > MCM replicative DNA helicase complex > component MCM3
Sequoiadendron giganteum, MapMan bin assignment (PLAZA 5.0)

Identifier: 13.2.1.2.2
Parent bin: Cell cycle organisation > DNA replication > preinitiation > MCM replicative DNA helicase complex

Genes assigned to this bin (2):
- SEGI_24709
- SEGI_26759
